One subsystem of EMBL GEMs Carnobacterium inhibens subsp gilichinskyi WN1359, a genome-scale metabolic model of Carnobacterium inhibens subsp gilichinskyi WN1359: 4 reactions and 4 genes.
The model file names no subsystems; reactions are grouped by the subsystem or pathway that their identifiers have in BiGG, VMH, KEGG or MetaCyc, so a group may be only a fragment of its pathway.

- AMP + Inorganic triphosphate <-> ADP + Diphosphate in the cytosol. Adenylate kinase (Inorganic triphosphate) (EC 2.7.4.3), encoded by WP_023179540.1.
- CMP + H+ + H2O -> Ammonium + UMP in the cytosol. CMP deaminase (EC 3.5.4.12), encoded by WP_023177564.1.
- ATP + Ammonium + UTP -> ADP + CTP + 2 H+ + Phosphate in the cytosol. CTP synthase  NH3 (EC 6.3.4.2), encoded by WP_023176743.1.
- H+ + H2O + 5-Methylcytosine <-> Ammonium + Thymine in the cytosol. 5-Methylcytosine aminohydrolase (EC 3.5.4.1), encoded by WP_023176667.1.

Subsystem: Nucleotide Metabolism